Organism: Ammonifex degensii KC4, genome GCF_000024605.1 (Clostridia); 6 of 12 orthologous groups of one pathway present.

- MetL1, Aspartate kinase (COG0527; EC 2.7.2.4): ADEG_RS04495 (WP_015738899.1, 408 aa)
- Asd, Aspartate-semialdehyde dehydrogenase (COG0136; EC 1.2.1.11): ADEG_RS01750 (WP_015738388.1, 334 aa)
- DapA, 4-hydroxy-tetrahydrodipicolinate synthase (COG0329; EC 4.3.3.7): ADEG_RS01755 (WP_015738389.1, 295 aa)
- DapB, 4-hydroxy-tetrahydrodipicolinate reductase (COG0289; EC 1.17.1.8): ADEG_RS01735 (WP_015738385.1, 265 aa)
- DapF, Diaminopimelate epimerase (COG0253; EC 5.1.1.7): ADEG_RS06980 (WP_156779939.1, 274 aa)
- LysA, Diaminopimelate decarboxylase (COG0019; EC 4.1.1.20): ADEG_RS06585 (WP_015739288.1, 435 aa)
Not found in this genome: DapD (COG2171), AbgB (COG1473), ARO8 (COG1167), LysX (COG0189), Lys2b (COG3320), Saccharopine reductase (COG1748)

Pathway or system: Lysine biosynthesis.
